Organism: Homo sapiens

Components:
ZBTB5 (Zinc finger and BTB domain-containing protein 5, UniProt O15062)
HERC2 (E3 ubiquitin-protein ligase HERC2, UniProt O95714)
NEURL4 (Neuralized-like protein 4, UniProt Q96JN8)
PRIMPOL (DNA-directed primase/polymerase protein, UniProt Q96LW4)
SPZ1 (Spermatogenic leucine zipper protein 1, UniProt Q9BXG8)
ZNF286A (Zinc finger protein 286A, UniProt Q9HBT8)

hu.MAP: huMAP3_07164.1
Evidence: machine learning method evidence used in automatic assertion (ECO:0008004)

Complex: Predicted complex HERC2-NEURL4-PRIMPOL-SPZ1 and others
Complex Portal accession: CPX-12933